Urate degradation in Tropicimonas sediminicola

Class: Purine metabolism. Proteins placed by automatic annotation (unreviewed entries).

Other members. Genes: SAMN05421757_10497 (A0A239HYR7)
